Chromatin organisation > post-translational histone modification > histone lysine methylation > class-I histone methyltransferase activities > PRC2 histone methylation complex > associated protein factors > PRC2-VRN-interacting factor (VIN3/VEL)
Cenchrus purpureus, MapMan bin assignment (PLAZA 5.0)

Identifier: 12.3.3.2.1.2.2
Parent bin: Chromatin organisation > post-translational histone modification > histone lysine methylation > class-I histone methyltransferase activities > PRC2 histone methylation complex > associated protein factors

Genes assigned to this bin (13):
- GWHGAORA004571
- GWHGAORA012709
- GWHGAORA013578
- GWHGAORA015329
- GWHGAORA015369
- GWHGAORA035267
- GWHGAORA036132
- GWHGAORA039366
- GWHGAORA039426
- GWHGAORA057488
- GWHGAORA058350
- GWHGAORA064356
- GWHGAORA064709
